7-cyano-7-deazaguanine biosynthesis in Massilia cellulosiltytica

Class: Purine metabolism. Proteins placed by automatic annotation (unreviewed entries).

Member: 6-carboxytetrahydropterin synthase (EC 4.1.2.50). Genes: queD (GPY61_26625, A0A7X3G4X1)
  7,8-dihydroneopterin 3'-triphosphate + H2O = 6-carboxy-5,6,7,8-tetrahydropterin + triphosphate + acetaldehyde + 2 H(+) [RHEA:27966]
Member: 7-carboxy-7-deazaguanine synthase (EC 4.3.99.3). Genes: queE (GPY61_26630, A0A7X3G4F2)
  6-carboxy-5,6,7,8-tetrahydropterin + H(+) = 7-carboxy-7-carbaguanine + NH4(+) [RHEA:27974]
Member: 7-cyano-7-deazaguanine synthase (EC 6.3.4.20). Genes: queC (GPY61_00650, A0A7X3FUV8)
  7-carboxy-7-carbaguanine + NH4(+) + 2 ATP = 7-cyano-7-carbaguanine + 2 AMP + 2 diphosphate + 2 H(+) [RHEA:27982]
